Adenosylcobalamin biosynthesis in Clostridium saccharoperbutylacetonicum N1-4(HMT)

Class: Cofactor biosynthesis. Proteins placed by automatic annotation (unreviewed entries).

Sub-pathway: cob(II)yrinate a,c-diamide from sirohydrochlorin (anaerobic route)
Step 2 of 10: cobalt-factor II C(20)-methyltransferase (EC 2.1.1.151). Genes: cbiL (Cspa_c36210, M1N1M1)
  Co-precorrin-2 + S-adenosyl-L-methionine = Co-precorrin-3 + S-adenosyl-L-homocysteine + H(+) [RHEA:17997]
Step 6 of 10: cobalt-precorrin-5B (C(1))-methyltransferase (EC 2.1.1.195). Genes: cbiD (Cspa_c36240, M1LW26)
  Co-precorrin-5B + S-adenosyl-L-methionine = Co-precorrin-6A + S-adenosyl-L-homocysteine [RHEA:26285]
Step 10 of 10: cobyrinate a,c-diamide synthase (glutamine-hydrolyzing) (EC 6.3.5.11). Genes: cobB1 (Cspa_c36260, M1N1M6)
  cob(II)yrinate + 2 L-glutamine + 2 ATP + 2 H2O = cob(II)yrinate a,c diamide + 2 L-glutamate + 2 ADP + 2 phosphate + 2 H(+) [RHEA:26289]

Sub-pathway: adenosylcobalamin from cob(II)yrinate a,c-diamide
Step 5 of 7: adenosylcobinamide-phosphate guanylyltransferase (EC 2.7.7.62); adenosylcobinamide kinase (EC 2.7.1.156). Genes: cobU1 (Cspa_c14640, M1MBC2)
  adenosylcob(III)inamide phosphate + GTP + H(+) = adenosylcob(III)inamide-GDP + diphosphate [RHEA:22712]
  adenosylcob(III)inamide + GTP = adenosylcob(III)inamide phosphate + GDP + H(+) [RHEA:15765]
  adenosylcob(III)inamide + ATP = adenosylcob(III)inamide phosphate + ADP + H(+) [RHEA:15769]
Step 7 of 7: adenosylcobinamide-GDP ribazoletransferase (EC 2.7.8.26). Genes: cobS (Cspa_c14650, M1LQU8)
  alpha-ribazole 5'-phosphate + adenosylcob(III)inamide-GDP = adenosylcob(III)alamin 5'-phosphate + GMP + H(+) [RHEA:23560]
  alpha-ribazole + adenosylcob(III)inamide-GDP = adenosylcob(III)alamin + GMP + H(+) [RHEA:16049]

Not placed at a step:
Member: threonine-phosphate decarboxylase (EC 4.1.1.81). Genes: cobD2 (Cspa_c14690, M1MBD5)
  O-phospho-L-threonine + H(+) = (R)-1-aminopropan-2-yl phosphate + CO2 [RHEA:11492]
Other members. Genes: cobD1 (Cspa_c14680, M1MFW2), cbiE (Cspa_c36230, M1MHI7), cbiH (Cspa_c14460, M1MK78), cobU2 (Cspa_c14660, M1MKB1), cobQ (Cspa_c14710, M1MKC4), cbiT (Cspa_c36220, M1MMD4), cbiM (Cspa_c42700, M1MP74), cbiF (Cspa_c36200, M1MRK3), cbiC (Cspa_c36250, M1MRK9), cbiJ (Cspa_c14470, M1MUK3), cbiN (Cspa_c42690, M1N3I1)
